Pathway: Tryptophan metabolism - Petaurus breviceps papuanus (sugar glider)
KEGG pathway pbrv00380
Organism: Petaurus breviceps papuanus (sugar glider) (Eukaryotes > Animals > Mammals > other Metatheria)
Derived from the reference map by orthology, which does not show that the pathway is active here.
Class: Metabolism > Amino acid metabolism

## Tryptophan metabolism, tryptophan => kynurenine => 2-aminomuconate (module M00038, complete in this genome)
1) L-Tryptophan => L-Formylkynurenine. L-Tryptophan + Oxygen <=> L-Formylkynurenine (R00678, EC 1.13.11.11, 1.13.11.52). Catalysed by tryptophan 2,3-dioxygenase: TDO2 (138175187); indoleamine 2,3-dioxygenase: IDO2 (138152100), IDO1 (138152101).
2) L-Formylkynurenine => L-Kynurenine. L-Formylkynurenine + H2O <=> Formate + L-Kynurenine (R01959, EC 3.5.1.9). Catalysed by arylformamidase: AFMID (138152350).
3) L-Kynurenine => 3-Hydroxy-L-kynurenine. L-Kynurenine + Oxygen + NADPH + H+ <=> 3-Hydroxy-L-kynurenine + NADP+ + H2O (R01960, EC 1.14.13.9). Catalysed by kynurenine 3-monooxygenase: KMO (138143246).
4) 3-Hydroxy-L-kynurenine => 3-Hydroxyanthranilate. 3-Hydroxy-L-kynurenine + H2O <=> 3-Hydroxyanthranilate + L-Alanine (R02668, EC 3.7.1.3). Catalysed by kynureninase: KYNU (138145102).
5) 3-Hydroxyanthranilate => 2-Amino-3-carboxymuconate semialdehyde. 3-Hydroxyanthranilate + Oxygen <=> 2-Amino-3-carboxymuconate semialdehyde (R02665, EC 1.13.11.6). Catalysed by 3-hydroxyanthranilate 3,4-dioxygenase: HAAO (138148771).
6) 2-Amino-3-carboxymuconate semialdehyde => 2-Aminomuconate semialdehyde. 2-Amino-3-carboxymuconate semialdehyde <=> 2-Aminomuconate semialdehyde + CO2 (R04323, EC 4.1.1.45). Catalysed by aminocarboxymuconate-semialdehyde decarboxylase: ACMSD (138146109).
7) 2-Aminomuconate semialdehyde => 2-Aminomuconate. 2-Aminomuconate semialdehyde + NAD+ + H2O <=> 2-Aminomuconate + H+ + NADH (R03889, EC 1.2.1.32). Catalysed by aminomuconate-semialdehyde dehydrogenase: ALDH8A1 (138153134).

## Melatonin biosynthesis, animals, tryptophan => serotonin => melatonin (module M00037, complete in this genome)
1) L-Tryptophan => 5-Hydroxy-L-tryptophan. Tetrahydrobiopterin + L-Tryptophan + Oxygen <=> 5-Hydroxy-L-tryptophan + Dihydrobiopterin + H2O (R01814, EC 1.14.16.4). Catalysed by tryptophan 5-monooxygenase: TPH1 (138149912), TPH2 (138156719).
2) 5-Hydroxy-L-tryptophan => Serotonin. 5-Hydroxy-L-tryptophan <=> Serotonin + CO2 (R02701, EC 4.1.1.28). Catalysed by aromatic-L-amino-acid/L-tryptophan decarboxylase: DDC (138158369).
3) Serotonin => N-Acetylserotonin. Acetyl-CoA + Serotonin <=> CoA + N-Acetylserotonin (R02911, EC 2.3.1.87). Catalysed by arylalkylamine N-acetyltransferase: AANAT (138152477).
4) N-Acetylserotonin => Melatonin. S-Adenosyl-L-methionine + N-Acetylserotonin <=> S-Adenosyl-L-homocysteine + Melatonin (R03130, EC 2.1.1.4). Catalysed by acetylserotonin O-methyltransferase: ASMT (138149691).

## Further reactions
* L-Tryptophan => Tryptamine. L-Tryptophan <=> Tryptamine + CO2 (R00685, EC 4.1.1.105, 4.1.1.28). Catalysed by aromatic-L-amino-acid/L-tryptophan decarboxylase: DDC.
* 3-Hydroxyanthranilate => Cinnavalininate. 2 3-Hydroxyanthranilate + 4 Oxygen <=> Cinnavalininate + 2 Superoxide + 2 Hydrogen peroxide + 2 H+ (R02670, EC 1.11.1.6). Catalysed by catalase: CAT (138163825).
* Indole-3-acetaldehyde => Indole-3-acetate. Indole-3-acetaldehyde + NAD+ + H2O <=> Indole-3-acetate + NADH + H+ (R02678, EC 1.2.1.3). Catalysed by aldehyde dehydrogenase (NAD+): ALDH2 (138156549), ALDH1B1 (138159168), ALDH3A2 (138162443), ALDH16A1 (138173336); aldehyde dehydrogenase family 9 member A1: ALDH9A1 (138166217); aldehyde dehydrogenase family 7 member A1: ALDH7A1 (138161340).
* L-Tryptophan => Indolepyruvate. L-Tryptophan + H2O + Oxygen <=> Indolepyruvate + Ammonia + Hydrogen peroxide (R00677, EC 1.4.3.2). Catalysed by L-amino-acid oxidase: 138146177.
* L-Formylkynurenine => Formylanthranilate. L-Formylkynurenine + H2O <=> Formylanthranilate + L-Alanine (R03936, EC 3.7.1.3). Catalysed by kynureninase: KYNU.
* Formylanthranilate => Anthranilate. Formylanthranilate + H2O <=> Formate + Anthranilate (R00988, EC 3.5.1.9). Catalysed by arylformamidase: AFMID.
* L-Kynurenine => Anthranilate. L-Kynurenine + H2O <=> Anthranilate + L-Alanine (R00987, EC 3.7.1.3). Catalysed by kynureninase: KYNU.
* L-Kynurenine => 4-(2-Aminophenyl)-2,4-dioxobutanoate. L-Kynurenine + 2-Oxoglutarate <=> 4-(2-Aminophenyl)-2,4-dioxobutanoate + L-Glutamate (R01956, EC 2.6.1.7). Catalysed by kynurenine---oxoglutarate transaminase / cysteine-S-conjugate beta-lyase / glutamine---phenylpyruvate transaminase: 138147148, KYAT3 (138166050); kynurenine/2-aminoadipate aminotransferase: AADAT (138168016).
* 3-Hydroxy-L-kynurenine => 4-(2-Amino-3-hydroxyphenyl)-2,4-dioxobutanoate. 3-Hydroxy-L-kynurenine + 2-Oxoglutarate <=> 4-(2-Amino-3-hydroxyphenyl)-2,4-dioxobutanoate + L-Glutamate (R04171, EC 2.6.1.7). Catalysed by kynurenine---oxoglutarate transaminase / cysteine-S-conjugate beta-lyase / glutamine---phenylpyruvate transaminase: 138147148, KYAT3; kynurenine/2-aminoadipate aminotransferase: AADAT.
* 3-Hydroxykynurenamine => 4,8-Dihydroxyquinoline. 3-Hydroxykynurenamine + Oxygen <=> 4,8-Dihydroxyquinoline + Ammonia + Hydrogen peroxide (R04907, EC 1.4.3.4). Catalysed by monoamine oxidase: MAOA (138144436), MAOB (138144441).
* 2-Oxoadipate => Glutaryl-CoA. 2-Oxoadipate + CoA + NAD+ <=> Glutaryl-CoA + CO2 + NADH + H+ (R01933, EC 1.2.1.-). Catalysed by dihydrolipoyl dehydrogenase: DLD (138176256); 2-oxoglutarate dehydrogenase E2 component (dihydrolipoamide succinyltransferase): DLST (138164420); 2-oxoadipate dehydrogenase E1 component: 138175987.
* Glutaryl-CoA => Crotonoyl-CoA. Glutaryl-CoA + Electron-transferring flavoprotein <=> Crotonoyl-CoA + Reduced electron-transferring flavoprotein + CO2 (R02488, EC 1.3.8.6). Catalysed by glutaryl-CoA dehydrogenase: GCDH (138157409).
* Crotonoyl-CoA => (S)-3-Hydroxybutanoyl-CoA. (S)-3-Hydroxybutanoyl-CoA <=> Crotonoyl-CoA + H2O (R03026, EC 4.2.1.17). Catalysed by enoyl-CoA hydratase: ECHS1 (138148525); enoyl-CoA hydratase / 3-hydroxyacyl-CoA dehydrogenase / 3,2-trans-enoyl-CoA isomerase: EHHADH (138162310); enoyl-CoA hydratase / long-chain 3-hydroxyacyl-CoA dehydrogenase: HADHA (138149109), 138151200.
* (S)-3-Hydroxybutanoyl-CoA => Acetoacetyl-CoA. (S)-3-Hydroxybutanoyl-CoA + NAD+ <=> Acetoacetyl-CoA + NADH + H+ (R01975, EC 1.1.1.35). Catalysed by 3-hydroxyacyl-CoA dehydrogenase: HADH (138166399); enoyl-CoA hydratase / 3-hydroxyacyl-CoA dehydrogenase / 3,2-trans-enoyl-CoA isomerase: EHHADH.
* Acetoacetyl-CoA => Acetyl-CoA. 2 Acetyl-CoA <=> CoA + Acetoacetyl-CoA (R00238, EC 2.3.1.9). Catalysed by acetyl-CoA C-acetyltransferase: ACAT2 (138147789), ACAT1 (138155319).
* 5-Hydroxy-L-tryptophan => 5-Hydroxy-N-formylkynurenine. 5-Hydroxy-L-tryptophan + Oxygen <=> 5-Hydroxy-N-formylkynurenine (R02702, EC 1.13.11.52). Catalysed by indoleamine 2,3-dioxygenase: IDO2, IDO1.
* 5-Hydroxy-N-formylkynurenine => 5-Hydroxykynurenine. 5-Hydroxy-N-formylkynurenine + H2O <=> 5-Hydroxykynurenine + Formate (R04911, EC 3.5.1.9). Catalysed by arylformamidase: AFMID.
* 5-Hydroxykynurenine => 5-Hydroxykynurenamine. 5-Hydroxykynurenamine + CO2 <=> 5-Hydroxykynurenine (R04909, EC 4.1.1.28). Catalysed by aromatic-L-amino-acid/L-tryptophan decarboxylase: DDC.
* 5-Hydroxykynurenamine => 4,6-Dihydroxyquinoline. 5-Hydroxykynurenamine + H2O + Oxygen <=> 4,6-Dihydroxyquinoline + Ammonia + Hydrogen peroxide + H2O (R04908, EC 1.4.3.4). Catalysed by monoamine oxidase: MAOA, MAOB.
* Serotonin => 5-Hydroxyindoleacetaldehyde. Serotonin + H2O + Oxygen <=> 5-Hydroxyindoleacetaldehyde + Ammonia + Hydrogen peroxide (R02908, EC 1.4.3.4). Catalysed by monoamine oxidase: MAOA, MAOB.
* 5-Hydroxyindoleacetaldehyde => 5-Hydroxyindoleacetate. 5-Hydroxyindoleacetaldehyde + NAD+ + H2O <=> 5-Hydroxyindoleacetate + H+ + NADH (R04903, EC 1.2.1.3). Catalysed by aldehyde dehydrogenase (NAD+): ALDH2, ALDH1B1, ALDH3A2, ALDH16A1; aldehyde dehydrogenase family 9 member A1: ALDH9A1; aldehyde dehydrogenase family 7 member A1: ALDH7A1.
* 5-Hydroxyindoleacetate => 5-Methoxyindoleacetate. S-Adenosyl-L-methionine + 5-Hydroxyindoleacetate <=> S-Adenosyl-L-homocysteine + 5-Methoxyindoleacetate (R04905, EC 2.1.1.4). Catalysed by acetylserotonin O-methyltransferase: ASMT.
* 5-Hydroxyindoleacetaldehyde => 5-Hydroxyindoleacetate. 5-Hydroxyindoleacetaldehyde + Oxygen + H2O <=> 5-Hydroxyindoleacetate + Hydrogen peroxide (R04904, EC 1.2.3.1). Catalysed by aldehyde oxidase: 138146721, 138147572.
* Serotonin => Formyl-5-hydroxykynurenamine. Serotonin + Oxygen <=> Formyl-5-hydroxykynurenamine (R02909, EC 1.13.11.52). Catalysed by indoleamine 2,3-dioxygenase: IDO2, IDO1.
* Melatonin => Formyl-N-acetyl-5-methoxykynurenamine. Melatonin + Oxygen <=> Formyl-N-acetyl-5-methoxykynurenamine (R03628, EC 1.13.11.52). Catalysed by indoleamine 2,3-dioxygenase: IDO2, IDO1.
* Melatonin => 6-Hydroxymelatonin. Melatonin + [Reduced NADPH---hemoprotein reductase] + Oxygen <=> 6-Hydroxymelatonin + [Oxidized NADPH---hemoprotein reductase] + H2O (R03629, EC 1.14.14.1). Catalysed by cytochrome P450 family 1 subfamily A1: 138148483; cytochrome P450 family 1 subfamily A2: CYP1A2 (138148684); cytochrome P450 family 1 subfamily B1: CYP1B1 (138177408).
* Tryptamine => Indole-3-acetaldehyde. Tryptamine + H2O + Oxygen <=> Indole-3-acetaldehyde + Ammonia + Hydrogen peroxide (R02173, EC 1.4.3.22, 1.4.3.4). Catalysed by monoamine oxidase: MAOA, MAOB; diamine oxidase: AOC1 (138158710).

## Modules complete in this genome
* Melatonin biosynthesis, animals, tryptophan => serotonin => melatonin (M00037)
* Tryptophan metabolism, tryptophan => kynurenine => 2-aminomuconate (M00038)
* NAD biosynthesis, tryptophan => quinolinate => NAD (M00912)
